Organism: Brassica rapa
Source: PlantRegMap (part 2 of 3)

Genes with the motif in their promoter, continued:
LOC103832734, LOC103854442, LOC103873845, LOC103860926, LOC103844401, LOC103834853, LOC103873637, LOC103850359, LOC103866399, LOC103840724, LOC103859254, LOC103853956, LOC103857280, LOC103842374, LOC103838120, LOC103832972, LOC103873870, LOC103872183, LOC103835676, LOC103837477, LOC103850356, LOC103874233, LOC103839875, LOC103868571, LOC103849584,
LOC103851455, LOC103864820, LOC103855163, LOC103829425, LOC103871480, LOC103846367, LOC103864351, LOC103843464, LOC103873476, LOC103847264, LOC103851028, LOC103870759, LOC103840453, LOC103844845, LOC103862595, LOC103836932, LOC103857775, LOC103852672, LOC103863348, LOC103848748, LOC103843827, LOC103833325, LOC103869480, LOC103832579, LOC103834112,
LOC103835161, LOC103831918, LOC103871585, LOC103848046, LOC103861382, LOC103854919, LOC103859527, LOC103828733, LOC103832395, LOC103860907, LOC103871359, LOC103859582, LOC103864273, LOC103863476, LOC103848180, LOC103874284, LOC103836190, LOC103856715, TRNAR-CCG, LOC103864754, LOC103870927, LOC103832384, LOC103835351, LOC103860626, LOC103839780,
LOC103861572, LOC103843854, LOC103855275, LOC103828635, LOC103870806, LOC103855120, LOC103829668, LOC103872886, LOC103864292, LOC103840676, LOC103836953, LOC103846342, LOC103859060, LOC103860803, LOC103872591, LOC103854334, LOC103842257, LOC103853457, LOC103842525, LOC103871024, LOC103872938, LOC103828779, LOC103872511, LOC103862507, LOC103868894,
LOC103875353, LOC103847671, LOC103866932, LOC103831039, LOC103847837, LOC103873984, LOC103870976, LOC103871797, LOC103842707, LOC103863636, LOC103846873, LOC103873989, LOC103829106, LOC103865170, LOC103858803, LOC103871034, LOC103838340, LOC103843270, LOC103858237, LOC103869900, LOC103847051, LOC103859543, LOC103855408, LOC103833543, LOC103846785,
LOC103849383, LOC103862018, LOC103847452, LOC103855111, LOC103837606, LOC103839009, LOC103872293, LOC103846334, LOC103863124, LOC103834075, LOC103840630, LOC103848510, LOC103850402, LOC103867324, LOC103870597, LOC103834858, LOC103858947, LOC103857084, LOC103846395, LOC103840178, LOC103859809, LOC103869265, LOC103855435, LOC103842915, LOC103859239,
LOC103873049, LOC103868588, LOC103852638, LOC103859748, LOC103851319, LOC103866948, LOC103831658, LOC103845474, LOC103872998, LOC103846258, LOC103833413, LOC103874375, LOC103840796, LOC103855940, LOC103832148, LOC103856888, LOC103838370, LOC103872665, LOC103844062, LOC103860764, LOC103859011, LOC103845707, LOC103872745, LOC103841935, LOC103867475,
LOC103843121, LOC103859132, LOC103874034, LOC103844595, LOC103843642, LOC103847716, LOC103866451, LOC103827991, LOC103854206, LOC103861401, LOC103846468, LOC103835131, LOC103843771, LOC103872468, LOC103870277, LOC103863485, LOC103838620, LOC103832353, LOC103865542, LOC103838115, LOC103874909, LOC103852492, LOC103866359, LOC103831380, LOC103838487,
LOC103847210, LOC103842745, LOC103858583, LOC103857629, LOC103850821, LOC103843180, LOC103833503, LOC103867212, LOC103833577, LOC103852275, LOC103837146, LOC103860771, LOC103837748, LOC103860539, LOC103847085, LOC103851114, LOC103846377, LOC103856392, LOC103862001, LOC103873452, LOC103830438, LOC103866366, LOC103830124, LOC103831576, LOC103837349,
LOC103868198, LOC103855405, LOC103846194, LOC103865395, LOC103865990, LOC103863005, LOC103835739, LOC103846328, LOC103847916, LOC103874906, LOC103837111, LOC103849773, LOC103845327, LOC103861735, LOC103849146, LOC103841060, LOC103837602, LOC103846234, LOC103872613, LOC103858996, LOC103846473, LOC103840945, LOC103868680, LOC103870995, LOC103846892,
LOC103842991, LOC103866106, LOC103871856, LOC103863808, LOC103841749, LOC103867269, LOC103831408, LOC103866217, LOC103859411, LOC103864030, LOC103871200, LOC103844391, LOC103859454, LOC103831542, LOC103838718, LOC103870955, LOC103865332, LOC103857389, LOC103864851, LOC103828657, LOC103861234, LOC103854512, LOC103832011, LOC103844603, LOC103828914,
LOC103872656, LOC103862621, LOC103865681, LOC103874158, LOC103869868, LOC103845826, LOC103847692, LOC103829933, LOC103854436, LOC103829196, LOC103866490, LOC103844463, LOC103842212, LOC103853700, LOC103847089, LOC103846034, LOC103841587, LOC103843891, LOC103843712, LOC103872887, LOC103834083, LOC103872569, LOC103866207, LOC103854257, LOC103854114,
LOC103866030, LOC103863757, LOC103852176, LOC103835923, LOC103871983, LOC103851210, LOC103846975, LOC103850681, LOC103839174, LOC103829828, LOC103831694, LOC103851216, LOC103833905, LOC103845590, LOC103833559, LOC103849849, LOC103866795, LOC103831863, LOC103856801, LOC103848014, LOC103847368, LOC103831147, LOC103871642, LOC103863944, LOC103839161,
LOC103856902, LOC103843828, LOC103851431, LOC103832092, LOC103873136, LOC103834128, LOC103831045, LOC103864052, LOC103830284, LOC103870860, LOC103844605, LOC103847911, LOC103873563, LOC103845891, LOC103859609, LOC103855911, TRNAG-CCC, LOC103832368, LOC103828276, LOC103834277, LOC103836494, LOC103840922, LOC103844503, LOC103852060, LOC103857222,
LOC103865212, LOC103840977, LOC103863423, LOC103849810, LOC103868049, LOC103866410, LOC103851859, TRNAL-CAG, LOC103866429, LOC103836230, LOC103874046, LOC103861521, LOC103870837, LOC103862030, LOC103829670, LOC103853559, LOC103840176, LOC103846747, LOC103855542, LOC103851882, LOC103853329, LOC103873849, LOC103855763, LOC103830888, LOC103845461,
LOC103827954, LOC103842298, LOC103832350, LOC103831648, LOC103842499, LOC103851754, LOC103829889, LOC103844672, LOC103851714, LOC103870088, LOC103836464, LOC103842454, LOC103874928, LOC103853955, LOC103872315, LOC103873839, LOC103854166, LOC103828507, LOC103866910, LOC103851208, LOC103862026, LOC103847417, LOC103843104, LOC103848425, LOC103867469,
LOC103866898, LOC103831287, LOC103855455, LOC103845359, LOC103862498, LOC103871618, LOC103863807, LOC103867700, LOC103833701, LOC103857686, LOC103852439, LOC103831682, LOC103850361, LOC103830535, LOC103829554, LOC103872637, LOC103832772, LOC103842872, LOC103872500, LOC103851721, LOC103861763, LOC103836400, LOC103837320, LOC103873509, LOC103841104,
LOC103850292, LOC103842698, LOC103845712, LOC103856579, LOC103865558, LOC103837601, LOC103868206, LOC103854795, LOC103869264, LOC103856245, LOC103858014, LOC103845615, LOC103839539, LOC103869422, LOC103843280, LOC103869578, LOC103859746, LOC103848588, LOC103848619, LOC103860438, LOC103855068, LOC103844019, LOC103842082, LOC103867502, LOC103845657,
LOC103874048, LOC103864118, LOC103869423, LOC103836033, LOC103861619, LOC103868110, LOC103846035, LOC103862969, LOC103830093, LOC103834709, LOC103864244, LOC103845753, LOC103855358, LOC103831453, LOC103869664, LOC103842200, LOC103871282, LOC103873237, LOC103852869, LOC103864258, LOC103866981, LOC103851177, LOC103835830, LOC103840238, LOC103867812,
LOC103868649, LOC103843588, LOC103852543, LOC103841080, LOC103874363, LOC103845559, LOC103834625, LOC103841294, LOC103853592, LOC103839746, LOC103861417, LOC103840509, LOC103848523, LOC103856042, LOC103838095, LOC103868400, LOC103865611, LOC103863651, LOC103840906, LOC103864176, LOC103865392, LOC103852500, LOC103841367, LOC103828485, LOC103832171,
LOC103866774, LOC103872709, LOC103865747, LOC103836416, LOC103873735, LOC103869545, LOC103853645, LOC103850699, LOC103869200, LOC103839067, LOC103832397, LOC103846119, LOC103869339, LOC103848455, LOC103871152, LOC103835304, LOC103830723, LOC103833675, LOC103845591, LOC103859911, LOC103853316, LOC103851800, LOC103851300, LOC103854137, LOC103845632,
LOC103864733, LOC103866504, LOC103874056, LOC103861891, LOC103847581, TRNAL-AAG, LOC103840702, LOC103874832, LOC103859205, LOC103847521, LOC103850586, LOC103859086, LOC103834664, LOC103869148, LOC103864119, LOC103844733, LOC103845554, LOC103841426, LOC103853885, LOC103842954, LOC103828898, LOC103871998, LOC103861510, LOC103864253, LOC103845791,
LOC103865682, LOC103850236, LOC103873873, LOC103860084, LOC103857936, LOC103854896, LOC103832719, LOC103871317, LOC103866997, LOC103869485, LOC103833310, LOC103867378, LOC103859167, LOC103859547, LOC103864013, LOC103830834, LOC103837981, LOC103874604, LOC103865941, LOC103829081, LOC103857146, LOC103847360, LOC103843596, LOC103837238, LOC103836697,
LOC103862642, LOC103863042, LOC103853970, LOC103865637, LOC103844014, LOC103853997, LOC103857054, LOC103852053, LOC103869818, LOC103840034, LOC103854624, LOC103870346, LOC103837803, LOC103862788, LOC103871341, LOC103855172, LOC103866930, TRNAA-UGC, LOC103832929, LOC103855592, LOC103857134, LOC103840190, LOC103874799, LOC103830281, LOC103827924,
LOC103869590, LOC103838572, LOC103847942, LOC103829517, LOC103874902, LOC103867593, LOC103836672, LOC103851953, LOC103827627, LOC103835316, LOC103860488, LOC103850076, LOC103853868, LOC103864688, LOC103834045, LOC103842981, LOC103857938, LOC103833407, LOC103861747, LOC103872950, LOC103831134, LOC103845434, LOC103847524, LOC103870457, LOC103841052,
LOC103861310, LOC103850513, LOC103866431, LOC103861085, LOC103837439, TRNAH-GUG, LOC103828051, LOC103862136, LOC103846208, LOC103852802, LOC103865249, LOC103851724, LOC103863875, LOC103830044, LOC103834039, LOC103830444, LOC103862790, LOC103840219, LOC103837950, LOC103832434, LOC103833127, LOC103853877, LOC103872422, LOC103869740, LOC103859044,
LOC103865591, LOC103865722, LOC103834505, LOC103852670, LOC103840106, LOC103829973, LOC103852376, LOC103845511, LOC103835536, LOC103859197, LOC103853864, LOC103850648, LOC103837971, LOC103836876, LOC103866962, LOC103862112, LOC103850412, LOC103840990, LOC103849178, LOC103843137, LOC103873612, LOC103833148, LOC103859355, LOC103848593, LOC103835303,
LOC103848195, LOC103840211, LOC103854246, LOC103846231, LOC103837503, LOC103854311, LOC103832004, LOC103871922, LOC103829810, LOC103844699, LOC103858053, LOC103842873, LOC103832876, LOC103831693, LOC103833739, LOC103845414, LOC103874438, LOC103861600, LOC103871577, LOC103847030, LOC103854804, LOC103848893, LOC103851194, LOC103867272, LOC103836284,
LOC103842177, LOC103836045, LOC103834299, LOC103850595, LOC103856834, LOC103841125, LOC103850130, LOC103841927, LOC103849775, LOC103866931, LOC103847578, LOC103833109, LOC103859414, LOC103867548, LOC103872636, LOC103861552, LOC103841326, LOC103871274, LOC103873111, LOC103843434, LOC103864840, LOC103861876, LOC103868950, LOC103873112, LOC103833405,
LOC103863425, LOC103837613, LOC103845271, LOC103855501, LOC103839763, LOC103849145, LOC103843177, LOC103870994, LOC103841843, LOC103855793, LOC103838956, LOC103864961, LOC103847434, LOC103866988, LOC103846587, LOC103839555, LOC103829334, LOC103832499, LOC103844323, LOC103833703, LOC103856048, LOC103843519, LOC103874628, LOC103865246, LOC103860386,
LOC103841705, LOC103856378, LOC103857227, LOC103828188, LOC103872079, LOC103870527, LOC103834062, LOC103853303, LOC103830064, LOC103871898, LOC103872788, LOC103842151, LOC103837014, LOC103835220, LOC103863604, LOC103842429, LOC103830735, LOC103868954, LOC103846417, LOC103843560, LOC103829151, LOC103829546, LOC103855154, LOC103845904, LOC103837013,
LOC103862963, LOC103834543, LOC103871110, LOC103866306, LOC103846293, LOC103847219, LOC103864859, LOC103870533, LOC103851689, LOC103844270, LOC103871653, LOC103843752, LOC103871454, LOC103835844, LOC103870308, LOC103849827, LOC103848846, LOC103856436, LOC103830582, LOC103865588, LOC103870935, LOC103860312, LOC103867900, LOC103869595, LOC103832059,
LOC103839051, LOC103870739, LOC103859100, LOC103838548, LOC103828513, LOC103854362, LOC103849739, LOC103831877, LOC103862009, LOC103847175, LOC103872740, LOC103843356, LOC103856340, LOC103848545, LOC103841529, LOC103834208, LOC103873224, LOC103874045, LOC103867761, LOC103870493, LOC103873639, LOC103850741, LOC103872306, LOC103841515, LOC103864952,
LOC103847971, LOC103840010, LOC103858504, LOC103856362, LOC103872137, LOC103866360, LOC103835146, LOC103847270, LOC103867816, LOC103852375, LOC103844278, LOC103846309, LOC103834214, LOC103835935, LOC103869113, LOC103875259, LOC103849153, LOC103863478, LOC103840553, LOC103834441, LOC103840799, TRNASTOP-CUA, LOC103872617, LOC103837077, LOC103849783,
LOC103833891, LOC103872080, LOC103840779, LOC103843417, LOC103862351, LOC103864169, LOC103852210, LOC103862770, LOC103859800, LOC103836163, LOC103851524, LOC103843242, LOC103870351, LOC103848610, LOC103836719, LOC103846909, LOC103849863, LOC103835849, LOC103871139, LOC103866760, LOC103860274, LOC103849292, LOC103859808, LOC103840228, LOC103831094,
LOC103865454, LOC103836718, LOC103840023, LOC103872047, LOC103875380, LOC103854307, LOC103859869, LOC103859106, LOC103853279, LOC103843612, LOC103834791, LOC103865496, LOC103872803, LOC103868865, LOC103845645, LOC103834945, LOC103841555, LOC103850602, LOC103849195, LOC103836968, LOC103850774, LOC103862172, LOC103845525, LOC103844868, LOC103872763,
LOC103836952, LOC103843786, LOC103837738, LOC103861508, LOC103859287, LOC103865294, LOC103864440, LOC103873002, LOC103856302, LOC103852481, LOC103851459, LOC103869427, LOC103855893, LOC103864964, LOC103869515, LOC103849824, LOC103874985, LOC103861554, LOC103842692, LOC103873814, LOC103863783, LOC103851385, TRNAP-AGG, LOC103842928, LOC103844152,
LOC103869801, LOC103840891, LOC103857317, LOC103843500, LOC103844344, LOC103830632, LOC103837581, LOC103864765, LOC103856359, LOC103835390, LOC103849298, LOC103854005, LOC103839574, LOC103874930, LOC103847190, LOC103870661, LOC103843811, LOC103833764, LOC103838534, LOC103832556, LOC103828855, LOC103867470, LOC103866175, LOC103871569, LOC103832167,
LOC103866788, LOC103853510, LOC103857739, LOC103842782, LOC103866317, LOC103854771, LOC103856008, LOC103871858, LOC103846984, LOC103862122, LOC103833566, LOC103853748, LOC103834134, LOC103870171, LOC103865282, LOC103854481, LOC103859125, LOC103829152, LOC103872442, LOC103827829, LOC103832026, LOC103847585, LOC103870491, LOC103871813, LOC103864168,
LOC103857243, LOC103865810, LOC103868952, LOC103852235, LOC103849809, LOC103842865, LOC103840978, LOC103851269, LOC103828374, LOC103855637, LOC103840192, LOC103833420, LOC103854186, LOC103833167, LOC103837391, LOC103837434, LOC103852587, LOC103828829, LOC103831943, LOC103868756, LOC103841075, LOC103842676, LOC103837486, LOC103861423, LOC103837473,
LOC103873183, LOC103831115, LOC103845230, LOC103834332, LOC103855041, LOC103830832, LOC103873844, LOC103861084, LOC103828633, LOC103844353, LOC103831098, LOC103860480, LOC103866840, LOC103830135, LOC103865050, LOC103843467, LOC103855742, LOC103836025, LOC103869699, LOC103829561, LOC103841977, LOC103842148, LOC103832065, LOC103853641, LOC103855811,
LOC103875297, LOC103249142, LOC103854514, LOC103841661, LOC103874086, LOC103844258, LOC103836054, LOC103874606, LOC103853422, LOC103849753, LOC103874988, LOC103832299, LOC103873421, LOC103862544, LOC103834711, LOC103855478, LOC103840142, LOC103847139, LOC103829770, LOC103832310, LOC103846403, LOC103853229, LOC103844488, LOC103841701, LOC103864712,
LOC103856456, LOC103863536, LOC103862928, LOC103830844, LOC103836707, LOC103858745, LOC103845980, LOC103850158, LOC103860341, LOC103870207, LOC103868987, LOC103863363, LOC103855817, LOC103855684, LOC103830261, LOC103875226, LOC103857283, LOC103831704, LOC103855124, LOC103850909, LOC103861113, LOC103868872, LOC103836414, LOC103874871, LOC103875075,
LOC103851811, LOC103827626, LOC103842971, LOC103853083, LOC103841161, LOC103850533, LOC103839041, LOC103864743, LOC103834973, LOC103841818, LOC103836853, LOC103841707, LOC103835470, LOC103842283, LOC103843647, LOC103830986, LOC103844177, LOC103837736, LOC103833168, LOC103831211, LOC103860172, LOC103839260, LOC103837970, LOC103832661, LOC103855871,
LOC103867395, LOC103842065, LOC103858142, LOC103868191, LOC103835552, LOC103863507, LOC103833848, LOC103860151, LOC103834700, LOC103848142, LOC103838501, LOC103827837, LOC103827735, LOC103864160, LOC103838262, LOC103860932, LOC103833541, LOC103854912, LOC103873046, LOC103857659, LOC103843814, LOC103855638, LOC103835821, LOC103849691, LOC103839321,
LOC103873938, LOC103864464, LOC103844817, LOC103836864, LOC103828343, LOC103857179, LOC103860672, LOC103845071, LOC103829456, LOC103851137, LOC103852714, LOC103848509, LOC103863654, LOC103854575, LOC103866672, LOC103867765, LOC103850953, LOC103865799, LOC103842759, LOC103874510, LOC103839511, LOC103844368, LOC103834253, LOC103857305, LOC103847442,
LOC103847586, LOC103842455, LOC103872748, LOC103838090, LOC103841998, TRNAR-UCG, LOC103835235, LOC103869116, LOC103854450, LOC103853721, LOC103838288, LOC103843061, LOC103836634, LOC103871886, LOC103850285, LOC103842588, LOC103847999, LOC103864199, LOC103854473, LOC103868963, LOC103874132, LOC103874696, LOC103870140, LOC103839169, LOC103855151,
LOC103843691, LOC103833388, LOC103846299, LOC103856430, LOC103843649, LOC103843518, LOC103842625, LOC103837557, LOC103869566, LOC103872835, LOC103872305, LOC103873158, LOC103862123, LOC103871228, LOC103867877, LOC103842498, LOC103872970, LOC103845226, LOC103866967, LOC103865482, LOC103860142, LOC103848245, LOC103845700, LOC103862709, LOC103862536,
LOC103851183, LOC103856753, LOC103841070, LOC103835566, LOC103855936, LOC103854459, LOC103841421, LOC103840925, LOC103875109, LOC103851531, LOC103835322, LOC103853005, LOC103837321, LOC103835652, LOC103870456, LOC103836686, LOC103873976, LOC103841248, LOC103866872, LOC103862272, LOC103853871, LOC103870511, LOC103834111, LOC103859606, LOC103835072,
LOC103851096, LOC103828652, LOC103844080, LOC103836038, LOC103831780, LOC103863374, LOC103865559, LOC103854383, LOC103866700, LOC103850219, LOC103833588, LOC103863141, LOC103853578, LOC103866617, LOC103856694, LOC103867358, LOC103857221, LOC103864153, LOC103852041, LOC103861751, LOC103832723, LOC103859263, LOC103831258, LOC103863880, LOC103873754,
LOC103848278, LOC103870208, LOC103865016, LOC103836789, LOC103841670, LOC103858689, LOC103855721, LOC103854863, LOC103856671, LOC103832871, LOC103830397, LOC103832455, LOC103871965, LOC103874455, LOC103844551, LOC103831498, LOC103869454, LOC103839578, LOC103839313, LOC103827874, LOC103830032, LOC103850572, LOC103860557, LOC103849952, LOC103844558,
LOC103870986, LOC103833088, LOC103840013, LOC103857480, LOC103859307, LOC103829381, LOC103843684, LOC103870843, LOC103862481, LOC103863208, LOC103855656, LOC103847761, LOC103858042, LOC103861056, LOC103850040, LOC103844864, LOC103860330, LOC103832311, LOC103841308, LOC103865283, LOC103866896, LOC103856080, LOC103840058, LOC103843028, LOC103872590,
LOC103874313, LOC103846535, LOC103847225, LOC103845954, LOC103849567, LOC103869103, LOC103868736, LOC103846285, LOC103838930, LOC103832764, LOC103856218, LOC103828105, LOC103865828, LOC103837277, LOC103874022, LOC103874225, LOC103860558, LOC103829796, LOC103859623, LOC103860950, LOC103849629, LOC103867968, LOC103844739, LOC103840163, LOC103830144,
LOC103845888, LOC103870152, LOC103859990, LOC103860752, LOC103870130, LOC103853842, LOC103827810, LOC103839144, LOC103872176, LOC103845100, LOC103830738, LOC103846076, LOC103828556, LOC103873350, LOC103841919, LOC103837134, LOC103834585, LOC103859835, LOC103830395, LOC103841507, LOC103845117, LOC103832177, LOC103841148, LOC103848731, LOC103835868,
LOC103858580, LOC103846517, LOC103854879, LOC103844310, LOC103859787, LOC103831909, LOC103843209, LOC103848745, LOC103827608, LOC103852968, LOC103830543, LOC103873751, LOC103871461, LOC103871481, LOC103856054, LOC103874327, LOC103838203, LOC103835791, LOC103837488, LOC103864699, LOC103872035, LOC103867098, LOC103865481, LOC103830012, LOC103836514,
LOC103835831, LOC103857066, LOC103828147, LOC103854645, LOC103865268, LOC103840729, LOC103856741, LOC103872390, LOC103851636, LOC103863096, LOC103842117, LOC103839659, LOC103837216, LOC103849311, LOC103840845, LOC103849696, LOC103865156, LOC103856304, LOC103858889, LOC103864129, LOC103841785, LOC103839263, LOC103866103, LOC103851256, LOC103868595

Regulon: LOC103830650 targets
